L-kynurenine degradation in Paracoccidioides brasiliensis

Class: Amino-acid degradation. Proteins placed by automatic annotation (unreviewed entries).

Sub-pathway: L-alanine and anthranilate from L-kynurenine
Step 1 of 1: kynureninase (EC 3.7.1.3). Genes: BNA5 (PADG_00349, C1G0F9)
  L-kynurenine + H2O = anthranilate + L-alanine + H(+) [RHEA:16813]
  3-hydroxy-L-kynurenine + H2O = 3-hydroxyanthranilate + L-alanine + H(+) [RHEA:25143]
